# OBART01G39990 targets (part 4 of 7)

Organism: Oryza barthii
Source: PlantRegMap
Method: promoter scan with the factor's binding motif, no further support

Genes with the motif in their promoter, continued:
OBART10G14110, OBART08G17980, OBART07G24770, OBART08G09560, OBART12G03010, OBART04G07590, OBART01G44790, OBART03G34520, OBART07G15190, OBART07G14340, OBART09G14100, OBART08G20470, OBART04G21030, OBART01G39410, OBART07G11380, OBART06G00810, OBART03G40980, OBART01G42710, OBART04G13630, OBART01G31120, OBART08G19620, OBART07G05950, OBART09G04950, OBART02G02390, OBART04G23330,
OBART11G18620, OBART11G08870, OBART05G03180, OBART04G13280, OBART09G11870, OBART02G02530, OBART06G26850, OBART03G28090, OBART06G01180, OBART10G02550, OBART08G16610, OBART12G12230, OBART03G19490, OBART12G00320, OBART12G11020, OBART11G15900, OBART08G06960, OBART02G20420, OBART11G13470, OBART07G20270, OBART01G32490, OBART04G01400, OBART07G15710, OBART10G16750, OBART07G08670,
OBART06G20670, OBART01G27450, OBART07G05150, OBART07G24360, OBART06G10450, OBART03G30590, OBART11G16340, OBART03G06830, OBART12G08410, OBART04G12630, OBART05G16100, OBART04G11940, OBART09G13930, OBART02G20950, OBART06G26720, OBART01G39880, OBART01G44230, OBART04G18490, OBART01G30940, OBART11G03190, OBART05G13490, OBART10G00630, OBART07G04660, OBART10G13140, OBART08G23490,
OBART01G32980, OBART08G13400, OBART02G12050, OBART06G16080, OBART11G08860, OBART03G14780, OBART12G02700, OBART11G21850, OBART03G30740, OBART12G20060, OBART03G28040, OBART02G07880, OBART07G23860, OBART01G22770, OBART02G32570, OBART09G15640, OBART03G24400, OBART04G04360, OBART11G19160, OBART03G30100, OBART02G01240, OBART01G27400, OBART04G25150, OBART02G24540, OBART03G02210,
OBART02G28780, OBART07G02730, OBART02G26050, OBART06G19950, OBART11G00760, OBART03G35440, OBART09G03730, OBART08G01790, OBART08G00750, OBART01G38670, OBART02G38190, OBART05G25390, OBART10G17890, OBART11G02100, OBART12G16270, OBART02G04570, OBART02G02640, OBART12G02970, OBART07G03780, OBART01G05530, OBART09G12530, OBART10G12690, OBART06G03320, OBART09G02280, OBART02G03180,
OBART07G13800, OBART01G06090, OBART03G31300, OBART08G04560, OBART03G14260, OBART01G33760, OBART09G05910, OBART11G23130, OBART03G24480, OBART02G25840, OBART03G41720, OBART02G00750, OBART01G00470, OBART06G08180, OBART04G25400, OBART01G25890, OBART09G15430, OBART08G19820, OBART05G05110, OBART04G30170, OBART03G00160, OBART02G28570, OBART04G26900, EPlOBAG00000002325, OBART07G22510,
OBART10G19360, OBART02G00760, OBART09G14000, OBART01G00570, OBART12G16840, OBART02G13320, OBART02G29450, OBART12G15440, OBART01G41440, OBART01G32900, OBART09G16750, OBART01G11070, EPlOBAG00000001438, OBART08G06620, OBART05G25140, OBART04G16580, OBART01G10260, OBART10G05310, OBART02G34430, OBART01G21300, OBART08G03320, OBART08G18370, OBART01G43320, OBART06G07790, OBART09G16720,
OBART04G06210, OBART06G04500, OBART09G16810, OBART07G15510, badh1, OBART02G09420, OBART05G02920, OBART01G02030, OBART06G06230, OBART04G29960, OBART03G01850, OBART03G08650, OBART07G16220, OBART03G22790, OBART03G39860, OBART10G15050, OBART12G04790, OBART01G21990, OBART10G07070, OBART01G42600, OBART01G41370, OBART11G15220, OBART07G13910, OBART05G12470, OBART02G08680,
OBART07G17750, OBART01G39630, EPlOBAG00000002455, OBART12G19090, OBART04G03220, OBART01G26740, OBART07G14880, OBART06G11820, OBART10G12360, OBART07G12120, OBART12G14610, OBART06G25860, OBART06G23010, OBART07G13230, OBART05G00360, OBART05G16810, OBART02G04470, OBART04G08720, OBART03G06770, OBART07G13960, OBART03G10470, OBART09G16250, OBART02G06360, OBART05G06940, OBART03G16600,
OBART04G19790, OBART02G07790, OBART12G03880, OBART09G03280, OBART03G11090, OBART01G26440, OBART01G11090, OBART04G07960, OBART06G20590, OBART08G20590, OBART04G26030, OBART02G17770, OBART11G22880, OBART08G15870, OBART12G15580, OBART07G02890, OBART11G04730, OBART09G03760, OBART03G34100, OBART03G37900, OBART06G04350, OBART04G24870, OBART01G32930, OBART02G23460, EPlOBAG00000001073,
OBART10G08960, OBART07G13920, OBART03G03680, OBART01G43140, OBART07G19080, OBART10G08990, OBART07G18890, OBART12G14640, OBART01G22310, OBART07G00780, OBART12G05720, OBART10G11090, OBART01G32670, OBART12G03040, OBART09G17590, OBART01G15110, OBART01G20530, OBART02G17070, OBART01G02360, OBART06G24470, OBART11G05350, OBART04G05730, OBART05G16340, OBART12G12380, OBART07G21840,
OBART02G02340, OBART07G05830, OBART12G16980, OBART12G03290, OBART09G03150, OBART08G02030, OBART11G17040, OBART01G13820, EPlOBAG00000002330, OBART02G18050, OBART11G16060, OBART08G08430, OBART03G07680, OBART02G10750, OBART10G16240, OBART04G07490, OBART07G23030, OBART04G22060, OBART05G18160, OBART10G17760, OBART10G15250, OBART03G35010, OBART12G01230, OBART12G16120, OBART07G11310,
OBART03G37680, OBART01G40560, OBART06G25560, OBART10G08360, EPlOBAG00000000230, OBART06G26160, OBART11G07800, OBART07G08740, OBART03G00680, OBART10G14170, OBART04G18840, OBART02G20170, OBART08G12620, OBART08G08880, OBART05G10110, OBART01G20120, OBART07G12860, OBART07G16290, OBART12G06970, OBART08G20170, OBART01G06300, OBART10G10970, OBART12G05790, OBART03G24210, OBART12G18190,
OBART12G01430, OBART10G13930, OBART12G04140, OBART02G15730, OBART09G19730, OBART01G09910, OBART05G21660, OBART11G20060, OBART11G03900, OBART02G05810, OBART11G03840, OBART01G30950, OBART04G01810, OBART09G02180, OBART02G19330, OBART01G39770, OBART04G14320, OBART09G07560, OBART03G21670, OBART02G34290, OBART03G14660, OBART11G15140, OBART01G35820, OBART08G13210, OBART03G11410,
OBART02G35050, EPlOBAG00000002764, OBART02G00240, OBART04G26330, OBART01G09200, OBART04G16490, OBART02G17380, OBART10G16450, OBART09G13910, OBART08G22130, OBART05G20910, OBART10G08510, OBART08G22910, OBART11G22310, OBART03G16100, OBART06G02390, OBART04G06470, OBART02G02540, OBART12G09410, OBART01G08700, OBART12G17410, OBART01G08830, OBART02G20660, OBART05G23910, OBART02G17360,
OBART01G09850, OBART10G13440, OBART11G04130, OBART12G00040, OBART12G17520, OBART03G19480, OBART04G10180, OBART04G24610, OBART01G07040, OBART06G24860, OBART09G16640, OBART01G18910, OBART06G15880, OBART11G03550, OBART03G02280, OBART01G15300, OBART10G18070, OBART12G09250, OBART11G17540, EIF6, OBART03G24340, OBART02G35430, OBART11G08200, OBART12G14540, OBART10G06430,
OBART06G05570, OBART06G13150, OBART02G34860, EPlOBAG00000002787, OBART08G13290, OBART03G24700, OBART09G11400, OBART10G10810, OBART05G21190, OBART08G07460, OBART08G21930, OBART02G14950, OBART11G01180, OBART01G36950, OBART12G12950, OBART05G20590, OBART04G18350, OBART03G07350, OBART02G01920, OBART05G08590, OBART01G22740, OBART03G24100, OBART02G34450, OBART07G01320, OBART01G25380,
OBART12G16220, OBART01G16740, OBART04G14210, OBART02G00150, OBART12G17230, OBART02G25150, OBART01G09280, OBART02G03630, OBART03G34150, OBART06G16850, OBART08G12650, OBART02G08920, OBART01G26270, OBART07G18820, OBART04G05050, OBART08G14760, OBART11G20690, OBART07G17530, OBART08G11870, OBART06G07110, OBART03G30540, OBART04G23440, OBART01G02770, OBART08G21490, OBART03G18240,
OBART07G07470, OBART03G03550, OBART04G22820, OBART03G11890, OBART08G04310, OBART04G16250, OBART01G33190, OBART03G33990, OBART05G06010, OBART01G11920, OBART08G03770, OBART02G23200, OBART05G05290, OBART11G18940, OBART12G19850, OBART03G05470, OBART08G03070, OBART04G23180, OBART09G19570, OBART12G09140, OBART06G12850, OBART03G33780, OBART12G04310, OBART03G01420, OBART12G02270,
OBART02G27900, OBART09G18580, OBART01G42650, OBART02G35330, OBART04G02400, OBART06G03830, OBART03G30220, OBART04G30130, OBART03G26830, OBART07G20880, OBART01G06490, OBART01G31340, OBART07G15670, OBART05G01070, OBART04G19610, OBART05G11430, OBART01G18750, OBART03G25330, OBART03G37540, OBART01G30430, OBART04G19340, OBART02G02230, OBART10G11660, OBART05G11900, OBART11G20050,
OBART12G03120, OBART04G16350, OBART09G14700, OBART08G02180, OBART09G07580, OBART05G21560, OBART05G07030, OBART07G05280, OBART11G11640, OBART03G41100, OBART04G17630, OBART03G08660, OBART06G06730, OBART02G14900, OBART08G04990, OBART12G05000, OBART03G37920, OBART04G16980, OBART04G09850, OBART09G02230, OBART02G00040, OBART10G13100, OBART08G23890, OBART01G21200, OBART12G04670,
OBART09G13250, OBART05G21380, OBART06G14880, OBART01G00870, OBART02G09980, OBART09G10300, OBART01G17080, OBART02G02500, OBART02G15330, OBART03G39280, OBART09G17460, OBART06G19360, OBART02G11410, OBART08G01580, OBART01G24160, OBART03G17960, EPlOBAG00000002736, OBART03G18160, OBART06G07870, OBART11G13510, OBART07G24570, OBART01G44170, OBART07G04000, OBART04G05520, OBART09G09390,
OBART02G36500, OBART07G07170, OBART05G16520, EPlOBAG00000001957, OBART03G01550, OBART02G03080, OBART11G02670, OBART03G35490, OBART11G01640, OBART02G08740, OBART06G05640, OBART01G37950, OBART03G38250, OBART11G04400, OBART02G20400, OBART05G09990, OBART04G17450, OBART03G35810, OBART02G18290, OBART02G18620, OBART08G02010, OBART05G06360, OBART10G11400, OBART01G01310, OBART09G00540,
OBART06G26120, OBART02G20720, OBART07G02260, OBART04G04540, OBART02G23350, OBART11G17990, OBART08G06440, EPlOBAG00000002235, OBART02G02030, OBART10G01620, OBART06G07450, OBART04G17560, OBART03G22750, OBART07G20490, OBART01G07820, OBART01G00020, OBART01G31910, OBART06G10350, OBART06G00890, OBART06G06200, OBART07G19350, OBART02G00480, OBART05G04360, OBART09G12680, OBART07G00800,
OBART11G04520, OBART12G19740, OBART11G17650, OBART06G07640, OBART12G14350, OBART05G03450, OBART01G05580, OBART12G01190, OBART07G06480, OBART01G39000, OBART04G12000, OBART03G18520, OBART11G07960, OBART02G05840, OBART10G09020, OBART06G12870, OBART01G05800, OBART04G05820, OBART07G06500, OBART02G13030, OBART08G02120, OBART01G18980, OBART05G17060, OBART07G13760, OBART10G02650,
OBART03G24430, OBART04G08550, OBART03G31130, OBART02G09800, OBART05G12850, OBART11G01820, OBART06G17900, EPlOBAG00000000808, OBART12G14590, OBART02G10540, OBART04G24750, OBART08G20270, OBART06G09500, OBART01G12870, OBART12G16640, OBART03G04800, OBART06G13320, OBART04G29890, OBART07G00760, OBART08G18040, OBART01G39270, OBART03G05190, OBART10G01210, OBART11G21060, OBART03G35620,
OBART11G19910, OBART07G08560, OBART04G28130, OBART03G07770, OBART06G01230, OBART03G18080, OBART03G25250, OBART05G27570, OBART12G06380, OBART04G08290, OBART06G20570, OBART08G09460, MED20, OBART01G36960, OBART03G06610, OBART01G04200, OBART07G17820, OBART06G13110, OBART02G13080, OBART03G40840, OBART02G21950, OBART01G32450, OBART04G26680, OBART01G03640, OBART09G14340,
OBART02G25930, OBART05G08470, OBART01G14560, OBART01G19130, OBART02G30840, MENG, OBART01G19540, OBART11G15650, OBART06G21530, OBART02G35060, OBART06G18790, OBART05G17610, OBART09G19170, OBART02G02730, OBART03G32320, OBART06G27150, OBART03G08280, OBART03G14600, OBART06G23790, OBART02G27220, OBART09G06530, OBART09G03810, OBART02G04080, OBART10G02380, OBART11G20770,
OBART01G34390, OBART04G26230, OBART12G18610, OBART08G04210, OBART03G15940, OBART11G18830, OBART12G01260, OBART02G14330, OBART10G10210, OBART12G19020, OBART02G08640, OBART11G21020, OBART05G08690, OBART02G31080, OBART01G39790, OBART04G27260, OBART01G26990, OBART11G10290, OBART01G09690, OBART01G45000, OBART03G29260, OBART01G32580, OBART06G13940, OBART06G28330, OBART11G20960,
OBART01G34370, EPlOBAG00000000239, OBART09G00280, OBART09G14870, OBART10G14650, OBART05G15540, OBART11G20830, OBART06G27770, OBART02G09300, OBART06G26000, OBART03G37150, OBART05G17780, OBART01G16880, OBART01G25270, OBART09G03260, OBART04G04060, OBART08G06670, OBART07G16000, OBART01G42010, OBART05G21040, OBART08G11920, OBART01G34590, OBART04G05990, OBART11G08350, OBART10G19330,
OBART02G15030, OBART07G20710, OBART11G18400, OBART03G35820, OBART06G09990, OBART05G00470, OBART01G19100, OBART03G03810, OBART08G22320, OBART12G13240, OBART01G15080, OBART04G29040, OBART01G14620, OBART06G13070, OBART04G30930, OBART07G13360, OBART06G23220, OBART01G20570, OBART07G07400, OBART04G11330, OBART01G45240, OBART06G24500, OBART03G37660, OBART09G14750, OBART02G14200,
OBART11G04340, OBART04G12680, OBART03G35030, OBART06G16690, OBART03G00660, OBART01G09940, OBART02G07730, OBART05G18800, OBART02G06850, OBART07G00660, OBART10G02800, OBART11G20730, EPlOBAG00000000249, OBART12G07750, OBART05G07930, OBART03G14220, OBART03G32080, OBART02G27300, OBART02G37010, OBART07G12230, OBART05G04580, OBART04G12360, OBART06G06990, OBART07G17720, OBART12G18260,
OBART08G14560, OBART04G14470, OBART07G08380, OBART01G12400, OBART07G13140, OBART10G03050, OBART01G11580, OBART10G04160, OBART04G10230, OBART08G23850, OBART05G18090, OBART07G27330, OBART06G03210, OBART01G18350, OBART05G10720, OBART10G00970, OBART04G23660, OBART05G25780, OBART08G17680, OBART02G15500, OBART07G06640, OBART02G35150, OBART11G18230, OBART02G10240, OBART09G15600,
OBART01G07610, OBART08G15820, OBART01G01850, OBART02G15160, OBART09G07120, OBART03G04180, OBART01G14950, OBART10G04370, OBART08G19660, OBART03G38850, OBART07G07210, OBART07G12410, OBART05G22770, OBART06G19040, OBART05G24490, OBART02G15550, OBART06G07690, OBART06G07760, OBART03G17240, OBART12G19920, EPlOBAG00000000093, OBART08G18550, OBART12G06370, OBART09G01350, OBART03G39720,
OBART04G00680, OBART08G00180, OBART03G39120, OBART04G24350, OBART10G16320, OBART05G11700, OBART07G04890, OBART02G24620, OBART12G03250, OBART05G05650, OBART12G13350, OBART12G04340, OBART03G38170, OBART04G12890, OBART03G30360, OBART05G06040, OBART02G17390, OBART02G27240, OBART03G33080, OBART05G24370, OBART04G15680, OBART02G31580, OBART12G07140, OBART11G01810, OBART06G00530,
OBART12G10360, OBART06G11310, OBART06G22720, OBART02G04120, OBART01G41920, OBART10G09980, OBART02G27580, OBART09G01570, OBART01G18940, OBART04G11890, OBART02G09340, OBART03G14350, OBART07G18120, OBART01G30930, OBART01G13420, OBART10G13540, OBART07G06080, OBART04G17000, OBART06G11950, OBART12G03530, OBART02G14300, OBART02G21410, OBART05G00820, LSM8, OBART04G09120,
OBART07G04490, OBART11G08700, EPlOBAG00000000448, OBART11G15200, OBART01G22470, OBART08G21280, OBART02G06830, OBART09G08420, OBART03G14670, OBART12G18630, OBART06G26100, OBART07G21820, OBART01G06040, OBART03G02000, OBART11G15630, EPlOBAG00000001636, OBART04G03130, OBART05G08110, OBART10G15830, OBART01G42460, OBART06G19120, OBART12G02670, OBART09G06130, OBART03G17030, OBART03G04940,
OBART03G36010, OBART03G06230, OBART05G21990, OBART01G12100, OBART01G18430, OBART01G08960, OBART10G02810, OBART05G24260, OBART02G13240, OBART03G22810, OBART12G01820, OBART01G27390, OBART01G28300, OBART01G43260, OBART06G27200, OBART09G02780, OBART07G13870, OBART12G06860, OBART06G21630, OBART07G22610, OBART09G04700, OBART09G17930, OBART05G25730, OBART01G29380, OBART07G25320,
OBART04G28230, OBART02G15120, OBART07G00330, EPlOBAG00000002333, OBART06G22490, OBART02G16980, OBART03G23940, OBART01G00310, OBART03G26920, OBART10G15450, OBART11G07830, OBART08G07240, OBART08G22080, OBART12G15090, OBART07G15990, OBART02G23240, OBART02G16020, OBART12G17380, OBART03G23400, OBART05G00440, OBART07G11690, OBART12G19010, OBART05G22070, OBART09G11510, OBART02G30120,
OBART02G28900, OBART04G17780, OBART02G21170, OBART10G17410, OBART01G16690, OBART02G17470, OBART05G11540, OBART02G07560, OBART08G21770, OBART06G11480, OBART08G00720, OBART03G05820, OBART07G11540, OBART06G13640, OBART05G25380, OBART12G08320, OBART01G31320, OBART12G20110, OBART02G22210, OBART06G22230, OBART10G15190, OBART07G01430, OBART03G02820, OBART10G15040, OBART04G06930,
OBART06G18660, OBART02G07980, OBART03G05500, OBART06G08670, OBART08G16740, OBART02G13830, OBART12G11600, OBART04G14600, OBART03G17280, OBART05G11800, OBART09G14270, OBART11G15820, OBART03G08670, OBART04G12150, OBART05G24940, OBART03G05320, OBART09G04440, OBART12G18200, OBART06G01530, OBART08G01640, OBART12G03270, OBART05G13000, OBART04G11120, OBART05G00540, OBART06G05610,
OBART05G13950, OBART03G34950, OBART02G36270, OBART03G27420, OBART02G02840, OBART01G39310, OBART03G17910, OBART09G03580, OBART01G08460, OBART02G09710, OBART03G41550, OBART07G15700, OBART09G08740, OBART01G11130, OBART01G43130, OBART06G27690, OBART03G27070, OBART08G04110, OBART08G09400, OBART02G29700, OBART01G18950, OBART01G10840, OBART08G15750, OBART06G05490, OBART09G03140,
OBART01G11880, OBART01G20660, OBART01G36980, OBART05G23540, OBART11G16590, OBART06G22930, OBART11G06430, OBART03G26040, OBART04G26390, OBART01G13720, OBART05G01490, OBART11G01520, OBART03G32530, OBART06G11350, OBART04G30910, OBART02G24530, OBART06G13330, OBART03G07530, OBART09G00690, OBART03G19170, OBART02G11750, OBART08G16530, OBART10G11590, OBART12G05240, OBARTa0044N24.18-1,
OBART02G04030, OBART11G16290, OBART01G43070, OBART05G05900, OBART01G38540, OBART06G00830, OBART07G21410, OBART12G16520, OBART06G22020, OBART06G05690, OBART02G30260, OBART07G18020, OBART05G27310, OBART10G04870, OBART06G02080, OBART07G17640, OBART04G10120, OBART04G05550, OBART07G03720, OBART04G04070, OBART12G04090, OBART05G24890, OBART07G12260, OBART12G10550, OBART09G15540,
OBART05G20770, OBART04G12450, OBART03G00900, OBART03G20000, OBART09G04420, OBART08G23470, OBART01G21370, OBART07G09060, OBART04G06860, OBART01G36000, OBART12G06090, OBART02G35370, OBART05G07990, OBART09G01940, OBART08G10310, OBART07G17310, OBART06G11760, OBART04G22690, OBART10G10760, OBART01G33400, OBART09G04430, OBART03G39100, OBART09G16780, OBART02G25380, OBART03G13730,
OBART05G01020, OBART09G05280, OBART11G19730, OBART01G28350, OBART10G10220, OBART06G03940, OBART03G39460, OBART02G00170, OBART03G16280, OBART10G11270, OBART07G26410, OBART05G15830, OBART07G22960, OBART03G38940, OBART08G03410, OBART07G10150, OBART05G01560, OBART05G26870, OBART03G39320, OBART03G22670, OBART07G05210, OBART03G06040, OBART01G21140, OBART05G04200, OBART01G04760,
OBART04G14250, OBART03G36250, OBART04G12710, OBART05G25980, OBART07G07870, OBART06G16100, OBART08G00650, OBART06G06110, OBART10G03010, OBART05G07470, OBART06G09730, OBART11G03860, OBART06G20210, OBART01G26060, OBART01G20670, OBART09G09130, OBART11G12740, OBART01G09930, OBART11G08750, OBART11G21230, EPlOBAG00000002574, OBART08G13080, OBART01G37830, OBART05G04790, EPlOBAG00000000234,
OBART01G31140, OBART04G00770, OBART02G37210, OBART09G18060, OBART01G28810, OBART05G25310, OBART02G06330, OBART07G16130, OBART12G16610, OBART11G18950, OBART03G01470, OBART01G19170, OBART12G15180, OBART01G06580, OBART01G33910, OBART01G23660, OBART09G10120, EPlOBAG00000001580, OBART01G13090, OBART03G06260, OBART10G17240, OBART10G10530, OBART09G10110, OBART01G03240, OBART05G16470,
OBART11G03570, OBART09G18030, OBART10G13640, OBART05G26330, OBART01G40230, OBART05G18250, OBART09G15660, OBART04G05400, OBART01G19880, OBART03G24120, OBART08G03170, OBART06G08980, OBART01G03840, OBART02G14510, OBART11G16670, OBART08G22010, OBART01G06180, OBART08G15460, OBART12G18140, OBART03G21210, OBART06G23100, OBART02G03420, OBART09G11480, OBART05G03920, OBART05G23740,
OBART10G10960, OBART12G02760, OBART03G36590, OBART12G13950, OBART09G02440, OBART09G18960, OBART02G31670, OBART10G09390, OBART11G11290, OBART02G06140, OBART08G20250, OBART03G13840, OBART09G00570, OBART12G05300, OBART12G03420, OBART11G05490, OBART05G03170, OBART08G07420, OBART01G27500, OBART09G04800, OBART08G15280, EPlOBAG00000002802, OBART03G16570, OBART05G16060, OBART09G06710,
OBART08G00580, OBART12G15430, OBART08G06750, OBART11G18180, OBART03G06930, OBART06G01210, OBART01G37190, OBART06G02320, OBART09G16550, OBART04G02830, OBART11G02040, OBART07G08960, OBART01G29970, OBART09G17610, OBART07G10480, OBART06G11700, OBART09G18560, OBART04G21390, OBART02G25770, OBART02G00670, OBART06G28150, OBART12G19440, OBART01G01350, OBART02G25970, OBART11G13310,
OBART01G17340, OBART03G35420, OBART05G22800, OBART07G06650, OBART01G32460, OBART08G22600, OBART02G23140, OBART10G15890, OBART04G18390, OBART06G27450, OBART07G26870, OBART01G23000, OBART05G20310, OBART02G10670, OBART01G13910, OBART06G21960, OBART08G06920, OBART01G02230, OBART10G07080, OBART11G22460, OBART07G06670, OBART05G16200, OBART03G19160, OBART03G17650, OBART08G20680,
OBART08G00890, OBART06G04590, OBART06G02810, OBART11G21010, OBART05G21710, OBART10G07210, OBART01G15720, OBART02G01120, OBART04G10390, OBART06G08220, OBART09G07610, OBART12G02080, OBART03G30040, OBART09G19970, OBART01G18900, OBART02G36360, OBART08G05960, OBART03G04570, OBART09G01860, OBART03G37270, OBART06G15070, MED10, OBART03G38460, OBART10G07480, OBART07G10210,
OBART11G10490, OBART11G04760, OBART06G20470, OBART10G12130, OBART10G18810, OBART03G41260, OBART06G09810, OBART07G17550, OBART05G26240, OBART10G17540, OBART02G37470, OBART09G04050, OBART03G32670, OBART03G19060, OBART09G14690, OBART01G16210, OBART02G11500, OBART07G09410, OBART04G28050, OBART04G27470, OBART02G19070, OBART04G22490, OBART12G13870, OBART03G01610, OBART09G16760,
OBART04G03080, OBART06G09280, OBART02G27880, OBART04G16190, TOP6B, OBART05G26690, OBART12G07780, OBART12G02310, OBART08G21170, OBART01G43200, OBART12G20030, OBART11G02360, OBART02G19470, OBART09G08060, OBART04G13460, OBART01G33430, OBART10G06350, OBART12G01070, OBART04G23640, OBART04G09720, OBART05G19010, OBART10G09080, OBART08G16280, OBART04G07460, OBART03G14810,
OBART06G24040, OBART06G13660, OBART05G02070, OBART06G20330, OBART08G00240, OBART11G18840, OBART02G13910, OBART12G09750, OBART08G05330, OBART01G44100, OBART05G04130, OBART08G12070, OBART12G15150, OBART05G06370, OBART06G16470, OBART01G06260, OBART04G08520, OBART05G03190, OBART10G07310, OBART03G30300, OBART02G01980, OBART02G35350, OBART03G25270, OBART01G02620, OBART06G24450,
EPlOBAG00000002581, OBART01G02760, OBART08G23920, OBART08G01210, OBART04G26580, OBART01G34420, OBART02G20800, OBART04G22760, OBART11G11510, OBART10G13340, OBART10G12370, OBART01G21870, OBART10G12260, OBART08G05360, OBART08G01310, OBART10G11740, OBART05G03540, OBART11G18320, OBART01G39930, EPlOBAG00000000295, OBART03G18710, OBART03G27550, OBART06G09420, OBART06G12070, OBART02G11980,
OBART03G15050, OBART02G32590, OBART03G32220, OBART04G04590, OBART09G00480, OBART09G06850, OBART02G05450, OBART01G20480, OBART11G19930, OBART08G11630, OBART07G21640, OBART05G00770, OBART04G30290, OBART05G23240, OBART01G41530, OBART02G10590, OBART05G00890, OBART07G11500, OBART05G12860, OBART12G06280, OBART02G20780, OBART08G10870, OBART02G19790, OBART04G26400, OBART01G31030,
OBART03G36330, OBART11G01500, OBART03G29860, OBART09G10100, OBART03G30750, OBART04G28490, OBART01G39720, OBART05G06920, OBART03G13860, OBART02G24510, OBART07G24010, OBART03G10450, OBART03G20270, EPlOBAG00000000568, OBART11G14770, OBART03G00650, OBART03G00750, OBART06G03590, OBART05G26410, OBART07G16160, OBART11G07170, OBART07G16400, OBART04G17910, OBART02G33250, OBART08G16070,
OBART03G40700, OBART10G18650, OBART12G00470, OBART07G22810, OBART10G02680, OBART06G02030, OBART03G19920, OBART04G29910, OBART03G39710, OBART02G19560, OBART01G28070, OBART07G20750, OBART05G01290, OBART04G18690, OBART01G07900, OBART01G31220, OBART02G31250, OBART07G06580, OBART03G03110, OBART03G16380, OBART05G09970, OBART07G11730, OBART05G03020, OBART07G09680, OBART04G10300,
OBART08G05620, OBART07G25620, OBART05G05610, OBART01G00890, OBART08G12030, OBART10G07550, OBART11G13680, OBART07G16300, OBART04G30600, OBART02G02980, OBART03G35640, OBART07G06620, OBART02G00080, OBART03G18930, OBART12G10730, OBART09G11410, OBART02G19930, OBART02G32880, OBART04G14760, OBART08G23100, OBART03G03410, OBART05G14200, OBART07G11130, OBART06G01140, OBART02G17790,
OBART11G06760, OBART05G13270, OBART01G45660, OBART12G10290, OBART03G25160, OBART01G32880, OBART04G29730, OBART12G16030, OBART04G30640, OBART08G05110, OBART11G00130, OBART12G09290, OBART11G06970, OBART04G15140, OBART12G06940, OBART07G08610, OBART02G08070, OBART04G19240, OBART11G17810, OBART10G05380, OBART03G32520, OBART07G20580, OBART06G06050, OBART02G24180, OBART04G13230,
OBART02G08660, OBART12G01450, OBART04G20840, OBART04G17970, OBART12G16790, OBART04G21450, OBART05G18230, OBART10G10360, OBART07G18190, OBART07G03900, OBART11G04790, OBART03G36270, OBART02G07410, OBART04G16330, OBART02G16590, OBART02G03530, OBART10G04190, OBART04G03650, OBART09G17350, OBART09G01080, OBART05G20070, OBART04G13710, OBART06G11580, OBART05G11010, OBART02G31700,
OBART03G33410, OBART06G02660, OBART08G20780, OBART11G17300, OBART02G14480, OBART07G24140, OBART11G07390, OBART02G02010, OBART09G18740, OBART12G12480, OBART10G09170, OBART11G01510, OBART01G18640, OBART01G23160, OBART09G16540, OBART06G10460, OBART02G16320, OBART03G21160, OBART12G18420, OBART08G20000, OBART05G07680, OBART05G23710, OBART06G16800, OBART01G40410, OBART03G31560,
OBART08G00490, OBART02G03070, OBART02G20090, OBART01G09920, OBART12G11470, OBART01G44690, OBART06G02050, OBART02G28090, OBART04G21860, OBART01G04790, OBART03G38760, OBART05G00340, OBART06G06510, OBART10G04350, OBART08G14460, OBART11G09010, OBART08G01730, OBART03G28620, OBART11G14870, OBART06G12180, OBART07G12000, OBART02G06900, OBART10G09490, OBART09G11750, OBART09G18270,
OBART05G11200, OBART12G17650, OBART02G32430, OBART06G25490, OBART01G22330, OBART06G04870, OBART04G09590, OBART07G12150, OBART03G33750, OBART03G33810, OBART07G26950, OBART04G19020, OBART03G01340, OBART07G19780, OBART06G08050, OBART06G03640, OBART09G09670, OBART01G24300, OBART11G04240, OBART05G15870, OBART03G06990, OBART03G23490, OBART04G09260, OBART06G06790, OBART07G06680,
OBART02G19480, OBART04G13930, OBART03G38200, OBART10G06900, OBART02G26100, OBART08G23380, OBART01G35470, OBART03G30790, EPlOBAG00000002121, OBART11G15860, OBART05G19200, OBART07G25070, OBART01G24650, OBART11G16820, OBART01G43290, OBART06G20180, OBART03G39630, OBART05G25740, OBART12G09120, OBART02G27020, OBART11G11620, OBART11G09690, OBART02G10850, OBART04G22040, OBART08G12840,
OBART02G34900, OBART04G29420, OBART05G25930, OBART03G27040, OBART12G14260, OBART04G00420, OBART08G19400, OBART03G03430, OBART06G19570, OBART03G06910, OBART12G05230, OBART11G04640, OBART09G06160, OBART05G24730, OBART11G10530, OBART04G06870, OBART02G22730, OBART01G30460, OBART06G27220, OBART03G04330, OBART12G03450, OBART02G05880, OBART10G06870, OBART04G07760, OBART08G01070,
OBART02G37720, OBART07G25740, OBART03G20330, OBART01G05140, OBART03G14390, OBART10G18210, OBART05G23930, OBART04G16870, OBART05G27980, OBART01G45010, OBART04G11170, OBART01G24530, OBART03G31650, OBART04G02080, MOCS3, OBART09G02100, OBART06G07530, OBART11G00560, OBART04G09670, OBART09G12250, OBART01G37940, EPlOBAG00000002709, OBART10G00620, OBART07G23550, OBART09G07050,
OBART01G45040, OBART01G17540, OBART06G20550, OBART10G17560, OBART02G36770, OBART01G05200, OBART10G08180, OBART01G31440, OBART02G06200, OBART02G33020, OBART06G05450, OBART11G04690, OBART12G16180, OBART11G06120, OBART04G23200, OBART03G41610, OBART02G14490, OBART10G05820, OBART02G09740, OBART04G04600, OBART06G24960, OBART06G22290, OBART08G16390, OBART03G24980, OBART01G20520,
OBART07G25750, OBART06G10430, OBART07G01100, OBART09G08220, OBART05G22710, OBART12G05990, EPlOBAG00000000365, OBART09G16940, OBART11G09660, OBART11G07120, OBART10G08440, OBART03G37180, OBART01G10900, OBART08G07060, OBART02G19980, OBART02G18940, OBART11G11790, OBART12G17490, OBART06G22480, OBART04G17800, OBART08G18330, OBART01G21100, OBART02G17640, OBART01G40740, OBART05G05450,
OBART02G00830, OBART11G18040, OBART03G02620, OBART05G17070, OBART01G25160, OBART01G07430, OBART01G17210, OBART07G20410, OBART07G23940, OBART03G23410, OBART02G01380, OBART05G05200, OBART09G09570, OBART03G22130, OBART02G10020, OBART06G05960, OBART06G07510, OBART03G07570, OBART04G16590, OBART04G08820, OBART06G02360, OBART09G14230, OBART02G19290, OBART03G40830, OBART10G11760
